LPS lipid A biosynthesis in Simkania negevensis Z

Class: Bacterial outer membrane biogenesis. Proteins placed by automatic annotation (unreviewed entries).

Member: UDP-3-O-(3-hydroxymyristoyl)glucosamine N-acyltransferase (EC 2.3.1.191). Genes: lpxD (SNE_A08150, F8L7F9)
  a UDP-3-O-[(3R)-3-hydroxyacyl]-alpha-D-glucosamine + a (3R)-hydroxyacyl-[ACP] = a UDP-2-N,3-O-bis[(3R)-3-hydroxyacyl]-alpha-D-glucosamine + holo-[ACP] + H(+) [RHEA:53836]
Member: lipid-A-disaccharide synthase (EC 2.4.1.182). Genes: lpxB (SNE_A18470, F8L386)
  a lipid X + a UDP-2-N,3-O-bis[(3R)-3-hydroxyacyl]-alpha-D-glucosamine = a lipid A disaccharide + UDP + H(+) [RHEA:67828]
